Organism: Gardnerella vaginalis. Proteins placed by automatic annotation (unreviewed entries).

Sub-pathway: AMP from ADP
Step 1 of 1: adenylate kinase (EC 2.7.4.3). Genes: adk (AXE76_03850, A0A3E1IQN8)
  AMP + ATP = 2 ADP [RHEA:12973]

Sub-pathway: AMP from adenine
Step 1 of 1: adenine phosphoribosyltransferase (EC 2.4.2.7). Genes: apt (AXE76_01840, A0A3E1IPP8)
  AMP + diphosphate = 5-phospho-alpha-D-ribose 1-diphosphate + adenine [RHEA:16609]

Pathway: AMP biosynthesis via salvage pathway (purine metabolism) in Gardnerella vaginalis.
